One subsystem of EMBL GEMs Zimmermannella faecalis ATCC 13722 B187, a genome-scale metabolic model of Zimmermannella faecalis ATCC 13722 B187: 75 reactions and 82 genes.
The model file names no subsystems; reactions are grouped by the subsystem or pathway that their identifiers have in BiGG, VMH, KEGG or MetaCyc, so a group may be only a fragment of its pathway.

1. 2 Phosphoglycolate transport inout via proton symport
   H+ [extracellular space] + 2-Phosphoglycolate [extracellular space] ⇌ 2-Phosphoglycolate [cytosol] + H+ [cytosol]

2. L arabinitol transport via passive diffusion
   L Arabinitol [extracellular space] ⇌ L Arabinitol [cytosol]

3. 4 aminobenzoate extracellular to cytosol
   4-Aminobenzoate [extracellular space] ⇌ 4-Aminobenzoate [cytosol]

4. ACYSBMNt
   Acetyl-cystine-bimane [cytosol] ⇌ Acetyl-cystine-bimane [extracellular space]

5. L asparagine reversible transport via proton symport
   L-Asparagine [extracellular space] + H+ [extracellular space] ⇌ L-Asparagine [cytosol] + H+ [cytosol]
   Genes: WP_019618873.1

6. Beta Alanine transport in via proton symport
   Beta-Alanine [extracellular space] + H+ [extracellular space] → Beta-Alanine [cytosol] + H+ [cytosol]
   Genes: WP_019619293.1

7. BMNt
   Bimane [cytosol] ⇌ Bimane [extracellular space]

8. Calcium transport inout via proton antiporter
   Calcium [cytosol] + H+ [extracellular space] ⇌ H+ [cytosol] + Calcium [extracellular space]

9. Cadmium transport out via ABC system, EC 3.6.3.46
   ATP [cytosol] + Cadmium [cytosol] + H2O [cytosol] → ADP [cytosol] + H+ [cytosol] + Phosphate [cytosol] + Cadmium [extracellular space]
   Genes: WP_019619868.1 or WP_051082907.1

10. Choline transport via ABC system
   ATP [cytosol] + H2O [cytosol] + Choline [extracellular space] → ADP [cytosol] + Choline [cytosol] + H+ [cytosol] + Phosphate [cytosol]
   Genes: (WP_019617581.1 and WP_026339702.1) or (WP_019617358.1 and WP_019617359.1 and WP_019617360.1 and WP_019617361.1)

11. Choline sulfate transport in via ABC system
   ATP [cytosol] + H2O [cytosol] + Choline sulfate [extracellular space] → ADP [cytosol] + H+ [cytosol] + Phosphate [cytosol] + Choline sulfate [cytosol]

12. Chloride transport via proton antiport (2:1) (periplasm)
   H+ [cytosol] + 2 Chloride [extracellular space] ⇌ 2 Chloride [cytosol] + H+ [extracellular space]

13. L-carnitine transport via ABC system
   ATP [cytosol] + H2O [cytosol] + L-Carnitine [extracellular space] → ADP [cytosol] + L-Carnitine [cytosol] + H+ [cytosol] + Phosphate [cytosol]
   Genes: (WP_019617581.1 and WP_026339702.1) or (WP_019617358.1 and WP_019617359.1 and WP_019617360.1 and WP_019617361.1)

14. Cytosine transport in via proton symport
   Cytosine [extracellular space] + H+ [extracellular space] → Cytosine [cytosol] + H+ [cytosol]
   Genes: WP_019618515.1

15. Cys Gly transport in via symport
   Cys-Gly [extracellular space] + H+ [extracellular space] → Cys-Gly [cytosol] + H+ [cytosol]

16. D-alanine transport via proton symport
   D-Alanine [extracellular space] + H+ [extracellular space] ⇌ D-Alanine [cytosol] + H+ [cytosol]
   Genes: WP_019619716.1 or WP_019619782.1

17. D-serine transport via proton symport
   H+ [extracellular space] + D-Serine [extracellular space] ⇌ H+ [cytosol] + D-Serine [cytosol]
   Genes: WP_019619716.1

18. Iron (II) transport via ABC system
   ATP [cytosol] + H2O [cytosol] + Fe2+ [extracellular space] → ADP [cytosol] + Fe2+ [cytosol] + H+ [cytosol] + Phosphate [cytosol]
   Genes: WP_019617682.1 or WP_019618520.1 or (WP_019618466.1 and WP_019618467.1) or (WP_019617905.1 and WP_019617906.1 and WP_019619713.1)

19. Iron (III) transport via ABC system, EC 3.6.3.30
   ATP [cytosol] + H2O [cytosol] + Fe3+ [extracellular space] → ADP [cytosol] + Fe3+ [cytosol] + H+ [cytosol] + Phosphate [cytosol]
   Genes: WP_019618466.1 and WP_019618467.1

20. Ferric iron uptake, plasma membrane
   Fe3+ [extracellular space] → Fe3+ [cytosol]
   Genes: WP_019619679.1 and WP_019619680.1 and WP_019619681.1

21. D-fructose transport via PEP:Pyr PTS
   Phosphoenolpyruvate [cytosol] + D-Fructose [extracellular space] → D-Fructose 1-phosphate [cytosol] + Pyruvate [cytosol]
   Genes: WP_019617305.1 or (WP_019617305.1 and WP_019617434.1 and WP_019618147.1)

22. Fumarate reversible transport via symport
   Fumarate [extracellular space] + H+ [extracellular space] ⇌ Fumarate [cytosol] + H+ [cytosol]
   Genes: WP_040904866.1

23. D-glucose transport via ABC system, EC 3.6.3.17
   ATP [cytosol] + H2O [cytosol] + D-Glucose [extracellular space] → ADP [cytosol] + D-Glucose [cytosol] + H+ [cytosol] + Phosphate [cytosol]
   Genes: WP_019617907.1 and WP_019619629.1 and WP_083919648.1

24. D-gluconate transport via proton symport, reversible
   D-Gluconate [extracellular space] + H+ [extracellular space] ⇌ D-Gluconate [cytosol] + H+ [cytosol]
   Genes: WP_019618368.1 or WP_019618390.1

25. D-glucuronate transport via proton symport, reversible
   D-Glucuronate [extracellular space] + H+ [extracellular space] ⇌ D-Glucuronate [cytosol] + H+ [cytosol]

26. L-glutamine transport via ABC system, EC 3.6.3.21
   ATP [cytosol] + H2O [cytosol] + L-Glutamine [extracellular space] → ADP [cytosol] + L-Glutamine [cytosol] + H+ [cytosol] + Phosphate [cytosol]
   Genes: WP_019619050.1 and WP_019619051.1 and WP_019619052.1 and WP_051082891.1

27. L-glutamate transport via ABC system, EC 3.6.3.21
   ATP [cytosol] + H2O [cytosol] + L-Glutamate [extracellular space] → ADP [cytosol] + L-Glutamate [cytosol] + H+ [cytosol] + Phosphate [cytosol]
   Genes: WP_019619488.1 and WP_019619683.1

28. L glutamate transport via proton symport  reversible
   L-Glutamate [extracellular space] + H+ [extracellular space] ⇌ L-Glutamate [cytosol] + H+ [cytosol]
   Genes: WP_083919539.1

29. Na+/glutamate symport
   L-Glutamate [extracellular space] + Sodium [extracellular space] → L-Glutamate [cytosol] + Sodium [cytosol]
   Genes: WP_083919539.1

30. Glycine betaine transport via ABC system
   ATP [cytosol] + H2O [cytosol] + Glycine betaine [extracellular space] → ADP [cytosol] + Glycine betaine [cytosol] + H+ [cytosol] + Phosphate [cytosol]
   Genes: (WP_019617581.1 and WP_026339702.1) or (WP_019617358.1 and WP_019617359.1 and WP_019617360.1 and WP_019617361.1)

31. Glycine betaine transport via proton symport, reversible
   Glycine betaine [extracellular space] + H+ [extracellular space] ⇌ Glycine betaine [cytosol] + H+ [cytosol]
   Genes: WP_019617992.1

32. Sn-Glycerol 3-phosphate transport via ABC system, EC 3.6.3.20
   ATP [cytosol] + H2O [cytosol] + Glycerol 3-phosphate [extracellular space] → ADP [cytosol] + Glycerol 3-phosphate [cytosol] + H+ [cytosol] + Phosphate [cytosol]
   Genes: WP_019617331.1 and WP_019617332.1 and WP_019619631.1 and WP_083919490.1

33. Hexadecanoate transport via proton symport
   H+ [periplasm] + Hexadecanoate (n-C16:0) [periplasm] → H+ [cytosol] + Hexadecanoate (n-C16:0) [cytosol]
   Genes: WP_040904721.1

34. Hexanesulfonate transport via ABC system
   ATP [cytosol] + H2O [cytosol] + Hexanesulfonate [extracellular space] → ADP [cytosol] + H+ [cytosol] + Phosphate [cytosol] + Hexanesulfonate [cytosol]

35. Mercury transport
   Hg2+ [extracellular space] ⇌ Hg2+ [cytosol]
   Genes: WP_019619134.1

36. L histidine reversible transport via proton symport
   H+ [extracellular space] + L-Histidine [extracellular space] ⇌ H+ [cytosol] + L-Histidine [cytosol]
   Genes: WP_083919641.1

37. Inositol transport in via proton symport
   H+ [extracellular space] + Myo-Inositol [extracellular space] ⇌ H+ [cytosol] + Myo-Inositol [cytosol]
   Genes: WP_026339711.1

38. Lactose transport via ABC system (import)
   ATP [cytosol] + H2O [cytosol] + Lactose [extracellular space] → ADP [cytosol] + H+ [cytosol] + Lactose [cytosol] + Phosphate [cytosol]
   Genes: WP_019618104.1 and WP_051082845.1 and WP_083919542.1

39. L lysine transport out via proton antiport reversible
   L-Lysine [cytosol] + H+ [extracellular space] → H+ [cytosol] + L-Lysine [extracellular space]
   Genes: WP_083919612.1

40. D malate transport in via proton symport
   H+ [extracellular space] + D-Malate [extracellular space] → H+ [cytosol] + D-Malate [cytosol]

41. L malate reversible transport via proton symport
   H+ [extracellular space] + L-Malate [extracellular space] ⇌ H+ [cytosol] + L-Malate [cytosol]
   Genes: WP_040904866.1

42. Namalate symporter
   L-Malate [extracellular space] + Sodium [extracellular space] → L-Malate [cytosol] + Sodium [cytosol]
   Genes: WP_019619292.1

43. Maltose transport via ABC system, EC 3.6.3.19
   ATP [cytosol] + H2O [cytosol] + Maltose [extracellular space] → ADP [cytosol] + H+ [cytosol] + Maltose [cytosol] + Phosphate [cytosol]
   Genes: WP_019617907.1 and WP_019619629.1 and WP_083919648.1

44. MALTHPabc
   ATP [cytosol] + H2O [cytosol] + Maltoheptaose [extracellular space] → ADP [cytosol] + H+ [cytosol] + Maltoheptaose [cytosol] + Phosphate [cytosol]
   Genes: WP_019617907.1 and WP_019619629.1 and WP_083919648.1

45. L-methionine transport via ABC system
   ATP [cytosol] + H2O [cytosol] + L-Methionine [extracellular space] → ADP [cytosol] + H+ [cytosol] + L-Methionine [cytosol] + Phosphate [cytosol]
   Genes: WP_019618066.1 and WP_019618067.1 and WP_019618068.1

46. Magnesium transport in/out via permease (no H+)
   Magnesium [extracellular space] → Magnesium [cytosol]
   Genes: WP_019619741.1

47. Manganese transport via ABC system, EC 3.6.3.35
   ATP [cytosol] + H2O [cytosol] + Mn2+ [extracellular space] → ADP [cytosol] + H+ [cytosol] + Mn2+ [cytosol] + Phosphate [cytosol]
   Genes: WP_019617581.1 and WP_019619839.1 and WP_019619841.1

48. Mannitol transport via PEP:Pyr PTS
   Phosphoenolpyruvate [cytosol] + D-Mannitol [extracellular space] → D-Mannitol 1-phosphate [cytosol] + Pyruvate [cytosol]
   Genes: WP_019617434.1 and WP_019618147.1 and WP_083919606.1

49. Manganese transport in via proton symport
   H+ [extracellular space] + Mn2+ [extracellular space] → H+ [cytosol] + Mn2+ [cytosol]
   Genes: WP_019618564.1

50. Methanesulfonate transport via ABC system
   ATP [cytosol] + H2O [cytosol] + Methanesulfonate [extracellular space] → ADP [cytosol] + H+ [cytosol] + Methanesulfonate [cytosol] + Phosphate [cytosol]

51. Sodium proton antiporter (H:NA is 2)
   Sodium [cytosol] + 2 H+ [extracellular space] → 2 H+ [cytosol] + Sodium [extracellular space]
   Genes: WP_019618205.1 or WP_019618294.1 or WP_019619655.1

52. O-antigen unit (O5) translocase
   H+ [periplasm] + Undecaprenyl diphosphate galactose-rhamnose-mannose-abequose-acetyl [cytosol] → H+ [cytosol] + Undecaprenyl diphosphate galactose-rhamnose-mannose-abequose-acetyl [periplasm]

53. O-antigen unit (O5) translocase
   Undecaprenyl diphosphate galactose-rhamnose-mannose-abequose-acetyl [periplasm] → Undecaprenyl diphosphate galactose-rhamnose-mannose-abequose-acetyl [extracellular space]

54. Phosphate transport via ABC system, EC 3.6.3.27
   ATP [cytosol] + H2O [cytosol] + Phosphate [extracellular space] → ADP [cytosol] + H+ [cytosol] + 2 Phosphate [cytosol]
   Genes: WP_019618950.1

55. L-proline transport via ABC system
   ATP [cytosol] + H2O [cytosol] + L-Proline [extracellular space] → ADP [cytosol] + H+ [cytosol] + Phosphate [cytosol] + L-Proline [cytosol]
   Genes: (WP_019617581.1 and WP_026339702.1) or (WP_019617358.1 and WP_019617359.1 and WP_019617360.1 and WP_019617361.1)

56. D-ribose transport via ABC system, EC 3.6.3.17
   ATP [cytosol] + H2O [cytosol] + D-Ribose [extracellular space] → ADP [cytosol] + H+ [cytosol] + Phosphate [cytosol] + D-Ribose [cytosol]
   Genes: WP_019617907.1 and WP_019619629.1 and WP_083919648.1

57. L serine reversible transport via proton symport
   H+ [extracellular space] + L-Serine [extracellular space] ⇌ H+ [cytosol] + L-Serine [cytosol]
   Genes: WP_019619716.1

58. SKMt2
   H+ [extracellular space] + Shikimate [extracellular space] ⇌ H+ [cytosol] + Shikimate [cytosol]
   Genes: WP_019618543.1

59. Sulfate transport in via proton symport
   H+ [extracellular space] + Sulfate [extracellular space] → H+ [cytosol] + Sulfate [cytosol]
   Genes: WP_019619431.1

60. Spermidine transport via ABC system, EC 3.6.3.31
   ATP [cytosol] + H2O [cytosol] + Spermidine [extracellular space] → ADP [cytosol] + H+ [cytosol] + Phosphate [cytosol] + Spermidine [cytosol]

61. Sulfur diffusion
   Sulfur [extracellular space] ⇌ Sulfur [cytosol]
   Genes: none (spontaneous)

62. Tartrate/succinate antiporter
   Succinate [cytosol] + L-tartrate [extracellular space] ⇌ L-tartrate [cytosol] + Succinate [extracellular space]

63. Taurine transport via ABC system, EC 3.6.3.36
   ATP [cytosol] + H2O [cytosol] + Taurine [extracellular space] → ADP [cytosol] + H+ [cytosol] + Phosphate [cytosol] + Taurine [cytosol]

64. Thymine transport inout via proton symport
   H+ [extracellular space] + Thymine [extracellular space] ⇌ H+ [cytosol] + Thymine [cytosol]

65. L threonine reversible transport via proton symport
   H+ [extracellular space] + L-Threonine [extracellular space] ⇌ H+ [cytosol] + L-Threonine [cytosol]
   Genes: WP_019618859.1

66. Trehalose  transport via ABC system
   ATP [cytosol] + H2O [cytosol] + Trehalose [extracellular space] → ADP [cytosol] + H+ [cytosol] + Phosphate [cytosol] + Trehalose [cytosol]
   Genes: WP_019617907.1 and WP_019619629.1 and WP_083919648.1

67. Trehalose transport via PEP:Pyr PTS, EC 2.7.1.69
   Phosphoenolpyruvate [cytosol] + Trehalose [extracellular space] → Pyruvate [cytosol] + Alpha,alpha'-Trehalose 6-phosphate [cytosol]

68. Uracil transport in via proton symport
   H+ [extracellular space] + Uracil [extracellular space] → H+ [cytosol] + Uracil [cytosol]
   Genes: WP_019619243.1 or WP_019619604.1

69. D-xylose transport via ABC system
   ATP [cytosol] + H2O [cytosol] + D-Xylose [extracellular space] → ADP [cytosol] + H+ [cytosol] + Phosphate [cytosol] + D-Xylose [cytosol]
   Genes: (WP_019617907.1 and WP_019619629.1 and WP_083919648.1) or (WP_019618383.1 and WP_019618588.1 and WP_019618591.1) or (WP_019618640.1 and WP_051082876.1 and WP_083919579.1)

70. D-xylose transport in via proton symport
   H+ [extracellular space] + D-Xylose [extracellular space] → H+ [cytosol] + D-Xylose [cytosol]
   Genes: WP_019617950.1

71. Zinc transport via ABC system, EC 3.6.3.5
   ATP [cytosol] + H2O [cytosol] + Zinc [extracellular space] → ADP [cytosol] + H+ [cytosol] + Phosphate [cytosol] + Zinc [cytosol]
   Genes: WP_019617581.1 and WP_019619839.1 and WP_019619841.1

72. Cobalt transport via ABC system
   ATP [cytosol] + H2O [cytosol] + Co2+ [extracellular space] → ADP [cytosol] + Co2+ [cytosol] + H+ [cytosol] + Phosphate [cytosol]
   Genes: WP_019617862.1 and WP_019619644.1

73. Cobalt (Co+2) transport via diffusion (extracellular to cytoplasm)
   Co2+ [cytosol] ⇌ Co2+ [extracellular space]
   Genes: WP_019619741.1

74. Copper transport via ABC system, EC 3.6.3.4
   ATP [cytosol] + H2O [cytosol] + Cu2+ [extracellular space] → ADP [cytosol] + Cu2+ [cytosol] + H+ [cytosol] + Phosphate [cytosol]
   Genes: WP_083919616.1

75. Copper export via ATPase, EC 3.6.3.4
   ATP [cytosol] + Cu2+ [cytosol] + H2O [cytosol] → ADP [cytosol] + H+ [cytosol] + Phosphate [cytosol] + Cu2+ [extracellular space]
   Genes: WP_019619870.1 or WP_083919589.1 or WP_083919616.1

Subsystem: Transport